IMP biosynthesis via salvage pathway in Mucilaginibacter gracilis

Class: Purine metabolism. Proteins placed by automatic annotation (unreviewed entries).

Sub-pathway: IMP from hypoxanthine
Step 1 of 1: hypoxanthine phosphoribosyltransferase (EC 2.4.2.8). Genes: BDD43_1304 (A0A495IWW0)
  GMP + diphosphate = guanine + 5-phospho-alpha-D-ribose 1-diphosphate [RHEA:25424]
  IMP + diphosphate = hypoxanthine + 5-phospho-alpha-D-ribose 1-diphosphate [RHEA:17973]
